Organism: Sequoiadendron giganteum
Source: MapMan bin assignment (PLAZA 5.0)

Component GatA (1):
SEGI_06909

Component GatB (2):
SEGI_18835, SEGI_18338

Component GatC (1):
SEGI_35319

MapMan bin: Protein biosynthesis > aminoacyl-tRNA synthetase activities > glutamyl-tRNA-dependent amidotransferase complex
Identifier: 17.2.8
Parent bin: Protein biosynthesis > aminoacyl-tRNA synthetase activities
Child terms with annotated genes: Protein biosynthesis > aminoacyl-tRNA synthetase activities > glutamyl-tRNA-dependent amidotransferase complex > component GatA (1); Protein biosynthesis > aminoacyl-tRNA synthetase activities > glutamyl-tRNA-dependent amidotransferase complex > component GatB (2); Protein biosynthesis > aminoacyl-tRNA synthetase activities > glutamyl-tRNA-dependent amidotransferase complex > component GatC (1)
